Phytohormone action > jasmonic acid > conjugation and degradation > jasmonoyl-amino acid synthetase (JAR1)
Tarenaya hassleriana, MapMan bin assignment (PLAZA 5.0)

Identifier: 11.7.3.2
Parent bin: Phytohormone action > jasmonic acid > conjugation and degradation

Genes assigned to this bin (2):
- THA.LOC104802061
- THA.LOC104817340
